fatty acid beta-oxidation (peroxisome, yeast) in Minicystis rosea
Subsystem of Minicystis-rosea (paromita98/RECONSTRUCTION-OF-GENOME-SCALE-METABOLIC-MODEL), a genome-scale metabolic model of Minicystis rosea. It holds 24 reactions and 3 genes.

reaction | equation | compartment | EC | gene rule | PMID
Succinyl-CoA:acetyl-CoA C-acyltransferase | CoA + 3-Oxoadipyl-CoA => Acetyl-CoA + Succinyl-CoA | cytosol | 2.3.1.16 | NZ_CP016211_1_11582027_11580759 or NZ_CP016211_1_11746263_11747450 | -
acetyl-CoA:propanoyl-CoA 2-C-acetyltransferase | Acetyl-CoA + Propionyl-CoA <=> CoA + 2-Methylacetoacetyl-CoA | cytosol | 2.3.1.16 | NZ_CP016211_1_11582027_11580759 or NZ_CP016211_1_11746263_11747450 | -
butanoyl-CoA:acetyl-CoA C-butanoyltransferase | Acetyl-CoA + Butyryl-CoA <=> CoA + 3-Oxohexanoyl-CoA | cytosol | 2.3.1.16, 2.3.1.9 | NZ_CP016211_1_11582027_11580759 or NZ_CP016211_1_11746263_11747450 | -
Octanoyl-CoA:acetyl-CoA C-acyltransferase | Acetyl-CoA + Octanoyl-CoA <=> CoA + 3-Oxodecanoyl-CoA | cytosol | 2.3.1.16 | NZ_CP016211_1_11582027_11580759 or NZ_CP016211_1_11746263_11747450 | -
myristoyl-CoA:acetylCoA C-myristoyltransferase | Acetyl-CoA + Myristoyl-CoA <=> CoA + 3-Oxopalmitoyl-CoA | cytosol | 2.3.1.16 | NZ_CP016211_1_11582027_11580759 or NZ_CP016211_1_11746263_11747450 | -
Decanoyl-CoA:acetyl-CoA C-acyltransferase | Acetyl-CoA + Decanoyl-CoA <=> CoA + 3-Oxododecanoyl-CoA | cytosol | 2.3.1.16 | NZ_CP016211_1_11582027_11580759 or NZ_CP016211_1_11746263_11747450 | -
Hexanoyl-CoA:acetyl-CoA C-acyltransferase | Acetyl-CoA + Hexanoyl-CoA <=> CoA + 3-Oxooctanoyl-CoA | cytosol | 2.3.1.16 | NZ_CP016211_1_11582027_11580759 or NZ_CP016211_1_11746263_11747450 | -
rxn03796 | CoA + Benzoyl acetyl-CoA <=> H+ + Acetyl-CoA + Benzoyl-CoA | cytosol | 2.3.1.16 | NZ_CP016211_1_11582027_11580759 or NZ_CP016211_1_11746263_11747450 | -
Acyl-CoA:acetyl-CoA C-acyltransferase | Acetyl-CoA + Acyl-CoA <=> CoA + 3-Oxoacyl-CoA | cytosol | 2.3.1.16 | NZ_CP016211_1_11582027_11580759 or NZ_CP016211_1_11746263_11747450 | -
Lauroyl-CoA:acetyl-CoA C-acyltransferase | Acetyl-CoA + Lauroyl-CoA <=> CoA + 3-Oxotetradecanoyl-CoA | cytosol | 2.3.1.16 | NZ_CP016211_1_11582027_11580759 or NZ_CP016211_1_11746263_11747450 | -
rxn07681 | Acetyl-CoA + OPC6-CoA <=> CoA + 3-Oxo-OPC8-CoA | cytosol | 2.3.1.16 | NZ_CP016211_1_11582027_11580759 or NZ_CP016211_1_11746263_11747450 | -
rxn07685 | Acetyl-CoA + OPC4-CoA <=> CoA + 3-Oxo-OPC6-CoA | cytosol | 2.3.1.16 | NZ_CP016211_1_11582027_11580759 or NZ_CP016211_1_11746263_11747450 | -
rxn07689 | Acetyl-CoA + (+)-7-Isojasmonic acid CoA <=> CoA + 3-Oxo-OPC4-CoA | cytosol | 2.3.1.16 | NZ_CP016211_1_11582027_11580759 or NZ_CP016211_1_11746263_11747450 | -
rxn07727 | Acetyl-CoA + (4Z,7Z,10Z,13Z,16Z,19Z)-Docosahexaenoyl-CoA <=> CoA + (6Z,9Z,12Z,15Z,18Z,21Z)-3-Oxotetracosahexa-6,9,12,15,18,21-enoyl-CoA | cytosol | 2.3.1.16 | NZ_CP016211_1_11582027_11580759 or NZ_CP016211_1_11746263_11747450 | -
rxn07743 | Acetyl-CoA + (4Z,7Z,10Z,13Z,16Z)-Docosapentaenoyl-CoA <=> CoA + (6Z,9Z,12Z,15Z,18Z)-3-Oxotetracosapenta-6,9,12,15,18-enoyl-CoA | cytosol | 2.3.1.16 | NZ_CP016211_1_11582027_11580759 or NZ_CP016211_1_11746263_11747450 | -
7-methyl-3-oxo-6-octenoyl-CoA:acetyl-CoA C-acyltransferase | CoA + 7-Methyl-3-oxo-6-octenoyl-CoA <=> Acetyl-CoA + 5-Methylhex-4-enoyl-CoA | cytosol | 2.3.1.16 | NZ_CP016211_1_11582027_11580759 or NZ_CP016211_1_11746263_11747450 | -
3-methylcrotonyl-CoA:acetyl-CoA C-acyltransferase | CoA + 5-Methyl-3-oxo-4-hexenoyl-CoA <=> H+ + Acetyl-CoA + Dimethylacryloyl-CoA | cytosol | 2.3.1.16 | NZ_CP016211_1_11582027_11580759 or NZ_CP016211_1_11746263_11747450 | -
acetyl-CoA C-acyltransferase, putative / 3-ketoacyl-CoA thiolase, putative | CoA + 3alpha,7alpha-Dihydroxy-5beta-24-oxocholestanoyl-CoA => Propionyl-CoA + Chenodeoxyglycocholoyl-CoA | cytosol | 2.3.1.16 | NZ_CP016211_1_11582027_11580759 or NZ_CP016211_1_11746263_11747450 | -
3-ketoacyl-CoA thiolase | CoA + 3-Oxostearoyl-CoA => H+ + Acetyl-CoA + Palmitoyl-CoA | cytosol | 2.3.1.16 | NZ_CP016211_1_11582027_11580759 or NZ_CP016211_1_11746263_11747450 | -
acyl-CoA oxidase (hexadecanoyl-CoA), peroxisomal | O2 + Palmitoyl-CoA => H2O2 + (2E)-Hexadecenoyl-CoA | cytosol | 1.3.3.6 | NZ_CP016211_1_8252097_8253245 | -
acyl-CoA oxidase (octadecanoyl-CoA), peroxisomal | H+ + O2 + strcoa => H2O2 + (2E)-Octadecenoyl-CoA | cytosol | 1.3.3.6 | NZ_CP016211_1_8252097_8253245 | -
acyl-CoA oxidase | O2 + Myristoyl-CoA => H2O2 + (2E)-Tetradecenoyl-CoA | cytosol | 1.3.3.6 | NZ_CP016211_1_8252097_8253245 | -
acyl-CoA oxidase (dodecanoyl-CoA), peroxisomal | O2 + Lauroyl-CoA => H2O2 + (2E)-Dodecenoyl-CoA | cytosol | 1.3.3.6 | NZ_CP016211_1_8252097_8253245 | -
acyl-CoA oxidase (decanoyl-CoA), peroxisomal | O2 + Decanoyl-CoA => H2O2 + (2E)-Decenoyl-CoA | cytosol | 1.3.3.6 | NZ_CP016211_1_8252097_8253245 | -